Fatty acid beta-oxidation in Microbacterium terrae

Class: Lipid metabolism. Proteins placed by automatic annotation (unreviewed entries).

Member: 3-hydroxyacyl-CoA dehydrogenase (EC 1.1.1.35). Genes: fadB (RS81_02922, A0A0M2GWI7), fadJ (RS81_01719, A0A0M2H1K4)
  a (3S)-3-hydroxyacyl-CoA + NAD(+) = a 3-oxoacyl-CoA + NADH + H(+) [RHEA:22432]
